One subsystem of EMBL GEMs Beutenbergia cavernae DSM 12333, a genome-scale metabolic model of Beutenbergia cavernae DSM 12333: 9 reactions and 1 gene.
The model file names no subsystems; reactions are grouped by the subsystem or pathway that their identifiers have in BiGG, VMH, KEGG or MetaCyc, so a group may be only a fragment of its pathway.

1. FASm220
   3 H+ + (S)-Methylmalonyl-CoA + 2 NADPH + Arachidic acid => CO2 + CoA + H2O + 2 NADP+ + Methyl behenic acid  (cytosol)
   Genes: WP_015884176.1

2. FASm240
   3 H+ + (S)-Methylmalonyl-CoA + 2 NADPH + Methyl behenic acid => CO2 + CoA + H2O + 2 NADP+ + Dimethyl lignoceric acid  (cytosol)
   Genes: WP_015884176.1

3. FASm260
   3 H+ + (S)-Methylmalonyl-CoA + 2 NADPH + Dimethyl lignoceric acid => CO2 + CoA + H2O + 2 NADP+ + Tri-methyl hexacosanoate  (cytosol)
   Genes: WP_015884176.1

4. FASm280
   3 H+ + (S)-Methylmalonyl-CoA + 2 NADPH + Tri-methyl hexacosanoate => CO2 + CoA + H2O + 2 NADP+ + Tetra-methyl octacosanoate  (cytosol)
   Genes: WP_015884176.1

5. PDIMAS
   2 H+ + 2 Tetra-methyl octacosanoate + Phthiocerol A => 2 H2O + Phthiocerol dimycocerosate A (Mtb)  (cytosol)

6. PREPTHS
   14 H+ + 2 Malonyl-CoA + 2 (S)-Methylmalonyl-CoA + 10 NADPH + Eicosanoyl-ACP (n-C20:0) => 2 CO2 + 4 CoA + 5 H2O + 10 NADP+ + Phthiocerol precursor bound ACP  (cytosol)

7. PREPHACPH
   H2O + Phthiocerol precursor bound ACP => Acyl carrier protein + H+ + Phthiocerol precursor  (cytosol)

8. PHTHDLS
   H+ + Phthiocerol precursor => CO2 + Phthiodolone  (cytosol)

9. PHTHS
   S-Adenosyl-L-methionine + NADPH + Phthiodolone => S-Adenosyl-L-homocysteine + NADP+ + Phthiocerol A  (cytosol)

Subsystem: Membrane Metabolism